Gut microbiome atlas model msp_0549: Fatty Acid Degradation
Organism: unclassified Prevotella (metagenomic species pangenome msp_0549)
11 reactions.
The model file names no subsystems; reactions are grouped by the subsystem or pathway that their identifiers have in BiGG, VMH, KEGG or MetaCyc, so a group may be only a fragment of its pathway.

reaction | equation | compartment | EC | gene rule | PMID
rxn00946: Palmitoyl-CoA:oxygen 2-oxidoreductase | FADH2 + (2E)-Hexadecenoyl-CoA -> FAD + Palmitoyl-CoA | cytosol | 1.3.3.6, 1.3.99.3, 1.3.99.13, 1.3.99.- | - | -
rxn01409: Palmitoyl-CoA:L-carnitine O-palmitoyltransferase | Palmitoyl-CoA + Carnitine -> CoA + L-Palmitoylcarnitine | cytosol | 2.3.1.21 | - | -
rxn02167: (S)-3-Hydroxybutanoyl-CoA hydro-lyase | (S)-3-Hydroxybutyryl-CoA <-> H2O + Crotonyl-CoA | cytosol | 4.2.1.17 | - | -
rxn00872: Butanoyl-CoA:oxygen 2-oxidoreductase | Crotonyl-CoA + FADH2 -> FAD + Butyryl-CoA | cytosol | 1.3.3.6, 1.3.99.2, 1.3.99.3, 1.3.99.- | - | -
rxn02679: Octanoyl-CoA:oxygen 2-oxidoreductase | FADH2 + (2E)-Octenoyl-CoA -> FAD + Octanoyl-CoA | cytosol | 1.3.3.6, 1.3.99.3, 1.3.99.13, 1.3.99.- | - | -
rxn02720: Lauroyl-CoA:(acceptor) 2,3-oxidoreductase | FADH2 + (2E)-Dodecenoyl-CoA -> FAD + Lauroyl-CoA | cytosol | 1.3.3.6, 1.3.99.3, 1.3.99.13, 1.3.99.- | - | -
rxn02803: Tetradecanoyl-CoA:(acceptor) 2,3-oxidoreductase | FADH2 + (2E)-Tetradecenoyl-CoA -> FAD + Myristoyl-CoA | cytosol | 1.3.3.6, 1.3.99.3, 1.3.99.13, 1.3.99.- | - | -
rxn03251: Hexanoyl-CoA:(acceptor) 2,3-oxidoreductase | FADH2 + (2E)-Hexenoyl-CoA -> FAD + Hexanoyl-CoA | cytosol | 1.3.3.6, 1.3.99.2, 1.3.99.3, 1.3.99.13, 1.3.99.- | - | -
rxn03253: Decanoyl-CoA:(acceptor) 2,3-oxidoreductase | FADH2 + (2E)-Decenoyl-CoA -> FAD + Decanoyl-CoA | cytosol | 1.3.3.6, 1.3.99.3, 1.3.99.13, 1.3.99.- | - | -
rxn05871: primary_alcohol:NAD+ oxidoreductase | NADH + H+ + RCHO -> NAD + 1-Alcohol | cytosol | 1.1.1.1, 1.1.1.71 | - | -
rxn06071: Rubredoxin:NAD+ oxidoreductase | NAD + Reduced rubredoxin <-> NADH + H+ + Oxidized rubredoxin | cytosol | 1.18.1.1, 1.18.1.4 | - | -